One subsystem of EMBL GEMs Pseudoalteromonas luteoviolacea S4054249, a genome-scale metabolic model of Pseudoalteromonas luteoviolacea S4054249: 55 reactions and 29 genes.
The model file names no subsystems; reactions are grouped by the subsystem or pathway that their identifiers have in BiGG, VMH, KEGG or MetaCyc, so a group may be only a fragment of its pathway.

1. Acyl-CoA dehydrogenase (butanoyl-CoA), EC 1.3.99.3
   Butanoyl-CoA + FAD <-> Crotonoyl-CoA + FADH2  (cytosol)
   Genes: WP_046354983.1 or FLM44_RS08510 [WP_046357796_1] or WP_046357898.1

2. 3-hydroxyacyl-CoA dehydratase (3-hydroxybutanoyl-CoA), EC 4.2.1.55
   (S)-3-Hydroxybutanoyl-CoA <-> Crotonoyl-CoA + H2O  (cytosol)
   Genes: WP_046353974.1 or WP_046356248.1 or WP_046357219.1 or WP_046357797.1

3. Acyl-CoA dehydrogenase (hexanoyl-CoA), EC 1.3.99.3
   FAD + Hexanoyl-CoA (n-C6:0CoA) <-> FADH2 + Trans-Hex-2-enoyl-CoA  (cytosol)
   Genes: WP_046354983.1 or FLM44_RS08510 [WP_046357796_1] or WP_046357898.1

4. 3-hydroxyacyl-CoA dehydratase (3-hydroxyhexanoyl-CoA), EC 4.2.1.74
   (S)-3-Hydroxyhexanoyl-CoA <-> H2O + Trans-Hex-2-enoyl-CoA  (cytosol)
   Genes: WP_046353974.1 or WP_046356248.1 or WP_046357219.1 or WP_046357797.1

5. Acyl-CoA dehydrogenase (octanoyl-CoA), EC 1.3.99.3
   FAD + Octanoyl-CoA (n-C8:0CoA) <-> FADH2 + Trans-Oct-2-enoyl-CoA  (cytosol)
   Genes: WP_046354983.1 or WP_046357898.1

6. 3-hydroxyacyl-CoA dehydratase (3-hydroxyoctanoyl-CoA), EC 4.2.1.74
   (S)-3-Hydroxyoctanoyl-CoA <-> H2O + Trans-Oct-2-enoyl-CoA  (cytosol)
   Genes: WP_046353974.1 or WP_046356248.1 or WP_046357219.1 or WP_046357797.1

7. Acyl-CoA dehydrogenase (dodecanoyl-CoA), EC 1.3.99.3
   Dodecanoyl-CoA (n-C12:0CoA) + FAD -> Trans-Dodec-2-enoyl-CoA + FADH2  (cytosol)
   Genes: WP_046354983.1 or WP_046357898.1

8. 3-hydroxyacyl-CoA dehydratase (3-hydroxydodecanoyl-CoA), EC 4.2.1.74
   (S)-3-Hydroxydodecanoyl-CoA <-> Trans-Dodec-2-enoyl-CoA + H2O  (cytosol)
   Genes: WP_046353974.1 or WP_046356248.1 or WP_046357219.1 or WP_046357797.1

9. Acyl-CoA dehydrogenase (tetradecanoyl-CoA), EC 1.3.99.3
   FAD + Tetradecanoyl-CoA (n-C14:0CoA) <-> FADH2 + Trans-Tetradec-2-enoyl-CoA  (cytosol)
   Genes: WP_046354983.1 or WP_046357898.1

10. 3-cis-2-trans-enoyl-CoA isomerase, EC 5.3.3.8
   Tetradecenoyl-CoA (n-C14:1CoA) <-> Trans-Tetradec-2-enoyl-CoA  (cytosol)
   Genes: WP_046355951.1 or WP_046356248.1 or WP_046357219.1 or WP_046357797.1

11. 3-hydroxyacyl-CoA dehydratase (3-hydroxytetradecanoyl-CoA), EC 4.2.1.74
   (S)-3-Hydroxytetradecanoyl-CoA <-> H2O + Trans-Tetradec-2-enoyl-CoA  (cytosol)
   Genes: WP_046353974.1 or WP_046356248.1 or WP_046357219.1 or WP_046357797.1

12. Acyl-CoA dehydrogenase (octadecanoyl-CoA)
   FAD + Stearoyl-CoA (n-C18:0CoA) <-> FADH2 + Trans-Octadec-2-enoyl-CoA  (cytosol)
   Genes: WP_046357898.1

13. 3-cis-2-trans-enoyl-CoA isomerase, EC 5.3.3.8
   Octadecenoyl-CoA (n-C18:1CoA) <-> Trans-Octadec-2-enoyl-CoA  (cytosol)
   Genes: WP_046355951.1 or WP_046356248.1 or WP_046357219.1 or WP_046357797.1

14. 3-hydroxyacyl-CoA dehydratase (3-hydroxyoctadecanoyl-CoA), EC 4.2.1.134
   (S)-3-Hydroxyoctadecanoyl-CoA <-> H2O + Trans-Octadec-2-enoyl-CoA  (cytosol)
   Genes: WP_046353974.1 or WP_046356248.1 or WP_046357219.1 or WP_046357797.1

15. 3-cis-2-trans-enoyl-CoA isomerase, EC 5.3.3.8
   Hexadecenoyl-CoA (n-C16:1CoA) <-> Trans-Hexadec-2-enoyl-CoA  (cytosol)
   Genes: WP_046355951.1 or WP_046356248.1 or WP_046357219.1 or WP_046357797.1

16. Acyl-CoA dehydrogenase (hexadecanoyl-CoA), EC 1.3.99.3
   FAD + Palmitoyl-CoA (n-C16:0CoA) <-> FADH2 + Trans-Hexadec-2-enoyl-CoA  (cytosol)
   Genes: WP_046354983.1 or WP_046357898.1

17. 3-hydroxyacyl-CoA dehydratase (3-hydroxyhexadecanoyl-CoA), EC 4.2.1.74
   (S)-3-Hydroxyhexadecanoyl-CoA <-> H2O + Trans-Hexadec-2-enoyl-CoA  (cytosol)
   Genes: WP_046353974.1 or WP_046356248.1 or WP_046357219.1 or WP_046357797.1

18. Phosphatidic acid synthase (Ecoli)
   Glycerol 3-phosphate + 0.14 Cis-hexadec-9-enoyl-[acyl-carrier protein] (n-C16:1) + 0.04 Myristoyl-ACP (n-C14:0ACP) + Cis-octadec-11-enoyl-[acyl-carrier protein] (n-C18:1) + 0.72 Palmitoyl-ACP (n-C16:0ACP) + 0.1 Cis-tetradec-7-enoyl-[acyl-carrier protein] (n-C14:1) -> 2 Acyl carrier protein + 0.02 Phosphatidate (E.coli)  (cytosol)
   Genes: WP_046356127.1 and WP_046358408.1

19. Acetyl-CoA ACP transacylase, EC 2.3.1.86
   Acyl carrier protein + Acetyl-CoA <-> Acetyl-ACP + CoA  (cytosol)
   Genes: WP_046354009.1 or WP_046355362.1 or WP_046357810.1 or WP_046358033.1

20. Beta-ketoacyl-ACP synthase, EC 2.3.1.86
   Acetyl-ACP + H+ + Malonyl-[acyl-carrier protein] -> Acyl carrier protein + Acetoacetyl-ACP + CO2  (cytosol)
   Genes: WP_046354009.1 or WP_046355362.1 or WP_046357810.1 or WP_046358033.1 or WP_046358593.1

21. Malonyl-CoA-ACP transacylase, EC 2.3.1.86
   Acyl carrier protein + Malonyl-CoA <-> CoA + Malonyl-[acyl-carrier protein]  (cytosol)
   Genes: WP_046356719.1 or WP_046358591.1 or (acpP [WP_010374019_1] and WP_046358591.1)

22. Beta-ketoacyl-ACP synthase (2), EC 2.3.1.180
   Acetyl-CoA + H+ + Malonyl-[acyl-carrier protein] -> Acetoacetyl-ACP + CO2 + CoA  (cytosol)
   Genes: WP_046357810.1 or WP_046358033.1

23. 3-hydroxy-myristoyl-ACP synthesis
   Dodecanoyl-ACP (n-C12:0ACP) + 2 H+ + Malonyl-[acyl-carrier protein] + NADPH -> (R)-3-Hydroxytetradecanoyl-[acyl-carrier protein] + Acyl carrier protein + CO2 + NADP+  (cytosol)
   Genes: (WP_046354009.1 and WP_046358592.1) or (WP_046358592.1 and WP_046358593.1)

24. Malonyl-ACP decarboxylase, EC 4.1.1.87
   H+ + Malonyl-[acyl-carrier protein] -> Acetyl-ACP + CO2  (cytosol)
   Genes: WP_046354009.1 or WP_046357810.1 or WP_046358033.1

25. CDP-Diacylglycerol synthetase (Ecoli)
   CTP + H+ + 0.02 Phosphatidate (E.coli) <-> Diphosphate + 0.02 CDPdiacylglycerol (E coli)  (cytosol)
   Genes: WP_046355135.1

26. Phosphatidylserine syntase (Ecoli)
   L-Serine + 0.02 CDPdiacylglycerol (E coli) <-> CMP + H+ + 0.02 Phosphatidylserine (Ecoli)  (cytosol)
   Genes: WP_046355339.1

27. Phosphatidylserine decarboxylase (Ecoli), EC 4.1.1.65
   H+ + 0.02 Phosphatidylserine (Ecoli) -> CO2 + 0.02 Phosphatidylethanolamine (ecoli)  (cytosol)
   Genes: WP_046358317.1

28. Acetyl-CoA C-acetyltransferase, EC 2.3.1.9
   2 Acetyl-CoA <-> Acetoacetyl-CoA + CoA  (cytosol)
   Genes: WP_046353975.1 or WP_046357218.1

29. 3-hydroxyacyl-CoA dehydrogenase (acetoacetyl-CoA), EC 1.1.1.35
   Acetoacetyl-CoA + H+ + NADH <-> (S)-3-Hydroxybutanoyl-CoA + NAD+  (cytosol)
   Genes: WP_046353974.1 or WP_046357219.1

30. 3-hydroxyacyl-CoA dehydrogenase (acetoacetyl-CoA), EC 1.1.1.35
   (S)-3-Hydroxybutanoyl-CoA + NAD+ -> Acetoacetyl-CoA + H+ + NADH  (cytosol)
   Genes: WP_046353974.1 or WP_046355951.1 or WP_046357219.1

31. 3-ketoacyl-CoA thiolase, EC 2.3.1.9
   Acetoacetyl-CoA + CoA -> 2 Acetyl-CoA  (cytosol)
   Genes: WP_046353975.1 or WP_046357218.1 or WP_046357794.1

32. Acetyl-CoA C-acyltransferase (butanoyl-CoA) (r), EC 2.3.1.9
   Acetyl-CoA + Butanoyl-CoA <-> 3-Oxohexanoyl-CoA + CoA  (cytosol)
   Genes: WP_046353975.1 or WP_046357218.1

33. 3-hydroxyacyl-CoA dehydrogenase (3-oxohexanoyl-CoA), EC 1.1.1.35
   3-Oxohexanoyl-CoA + H+ + NADH <-> (S)-3-Hydroxyhexanoyl-CoA + NAD+  (cytosol)
   Genes: WP_046353974.1 or WP_046357219.1

34. 3-hydroxyacyl-CoA dehydrogenase (3-oxohexanoyl-CoA), EC 1.1.1.35
   (S)-3-Hydroxyhexanoyl-CoA + NAD+ -> 3-Oxohexanoyl-CoA + H+ + NADH  (cytosol)
   Genes: WP_046353974.1 or WP_046355951.1 or WP_046357219.1

35. Acetyl-CoA C-acyltransferase (hexanoyl-CoA) (r), EC 2.3.1.9
   Acetyl-CoA + Hexanoyl-CoA (n-C6:0CoA) <-> 3-Oxooctanoyl-CoA + CoA  (cytosol)
   Genes: WP_046353975.1 or WP_046357218.1

36. 3-hydroxyacyl-CoA dehydrogenase (3-oxooctanoyl-CoA), EC 1.1.1.35
   3-Oxooctanoyl-CoA + H+ + NADH <-> (S)-3-Hydroxyoctanoyl-CoA + NAD+  (cytosol)
   Genes: WP_046353974.1 or WP_046357219.1

37. 3-hydroxyacyl-CoA dehydrogenase (3-oxooctanoyl-CoA), EC 1.1.1.35
   (S)-3-Hydroxyoctanoyl-CoA + NAD+ -> 3-Oxooctanoyl-CoA + H+ + NADH  (cytosol)
   Genes: WP_046353974.1 or WP_046355951.1 or WP_046357219.1

38. Acetyl-CoA C-acyltransferase (octanoyl-CoA) (r), EC 2.3.1.9
   Acetyl-CoA + Octanoyl-CoA (n-C8:0CoA) <-> 3-Oxodecanoyl-CoA + CoA  (cytosol)
   Genes: WP_046353975.1 or WP_046357218.1

39. 3-hydroxyacyl-CoA dehydrogenase (3-oxodecanoyl-CoA), EC 1.1.1.35
   3-Oxodecanoyl-CoA + H+ + NADH <-> (S)-3-Hydroxydecanoyl-CoA + NAD+  (cytosol)
   Genes: WP_046353974.1 or WP_046357219.1

40. 3-hydroxyacyl-CoA dehydratase (3-hydroxydecanoyl-CoA), EC 4.2.1.74
   (S)-3-Hydroxydecanoyl-CoA <-> Trans-Dec-2-enoyl-CoA + H2O  (cytosol)
   Genes: WP_046353974.1 or WP_046356248.1 or WP_046357219.1 or WP_046357797.1

41. Acyl-CoA dehydrogenase (decanoyl-CoA), EC 1.3.99.3
   Decanoyl-CoA (n-C10:0CoA) + FAD <-> Trans-Dec-2-enoyl-CoA + FADH2  (cytosol)
   Genes: WP_046354983.1 or WP_046357898.1

42. 3-hydroxyacyl-CoA dehydrogenase (3-oxodecanoyl-CoA), EC 1.1.1.35
   (S)-3-Hydroxydecanoyl-CoA + NAD+ -> 3-Oxodecanoyl-CoA + H+ + NADH  (cytosol)
   Genes: WP_046353974.1 or WP_046355951.1 or WP_046357219.1

43. Acetyl-CoA C-acyltransferase (dodecanoyl-CoA) (r), EC 2.3.1.9
   Acetyl-CoA + Dodecanoyl-CoA (n-C12:0CoA) <-> 3-Oxotetradecanoyl-CoA + CoA  (cytosol)
   Genes: WP_046353975.1 or WP_046357218.1

44. 3-hydroxyacyl-CoA dehydrogenase (3-oxotetradecanoyl-CoA), EC 1.1.1.35
   3-Oxotetradecanoyl-CoA + H+ + NADH <-> (S)-3-Hydroxytetradecanoyl-CoA + NAD+  (cytosol)
   Genes: WP_046353974.1 or WP_046357219.1

45. 3-hydroxyacyl-CoA dehydrogenase (3-oxotetradecanoyl-CoA), EC 1.1.1.35
   (S)-3-Hydroxytetradecanoyl-CoA + NAD+ -> 3-Oxotetradecanoyl-CoA + H+ + NADH  (cytosol)
   Genes: WP_046353974.1 or WP_046355951.1 or WP_046357219.1

46. Acetyl-CoA C-acyltransferase (tetradecanoyl-CoA) (r), EC 2.3.1.9
   Acetyl-CoA + Tetradecanoyl-CoA (n-C14:0CoA) <-> 3-Oxohexadecanoyl-CoA + CoA  (cytosol)
   Genes: WP_046353975.1 or WP_046357218.1

47. 3-hydroxyacyl-CoA dehydrogenase (3-oxohexadecanoyl-CoA), EC 1.1.1.35
   3-Oxohexadecanoyl-CoA + H+ + NADH <-> (S)-3-Hydroxyhexadecanoyl-CoA + NAD+  (cytosol)
   Genes: WP_046353974.1 or WP_046357219.1

48. 3-hydroxyacyl-CoA dehydrogenase (3-oxohexadecanoyl-CoA), EC 1.1.1.35
   (S)-3-Hydroxyhexadecanoyl-CoA + NAD+ -> 3-Oxohexadecanoyl-CoA + H+ + NADH  (cytosol)
   Genes: WP_046353974.1 or WP_046355951.1 or WP_046357219.1

49. Acetyl-CoA acyltransferase (hexadecanoyl-CoA), (r)
   3-Oxooctadecanoyl-CoA + CoA <-> Acetyl-CoA + Palmitoyl-CoA (n-C16:0CoA)  (cytosol)
   Genes: WP_046353975.1 or WP_046357218.1

50. Acetyl-CoA carboxylase, EC 6.4.1.2
   Acetyl-CoA + ATP + Bicarbonate -> ADP + H+ + Malonyl-CoA + Phosphate  (cytosol)
   Genes: WP_046355126.1 and WP_046355924.1 and WP_046355925.1 and WP_046357907.1

51. Acetyl-CoA C-acyltransferase (decanoyl-CoA) (r), EC 2.3.1.9
   3-Oxododecanoyl-CoA + CoA -> Acetyl-CoA + Decanoyl-CoA (n-C10:0CoA)  (cytosol)
   Genes: WP_046353975.1 or WP_046357218.1

52. 3-hydroxyacyl-CoA dehydrogenase (3-oxododecanoyl-CoA), EC 1.1.1.35
   3-Oxododecanoyl-CoA + H+ + NADH <-> (S)-3-Hydroxydodecanoyl-CoA + NAD+  (cytosol)
   Genes: WP_046353974.1 or WP_046357219.1

53. 3-hydroxyacyl-CoA dehydrogenase (3-oxododecanoyl-CoA), EC 1.1.1.35
   (S)-3-Hydroxydodecanoyl-CoA + NAD+ -> 3-Oxododecanoyl-CoA + H+ + NADH  (cytosol)
   Genes: WP_046353974.1 or WP_046355951.1 or WP_046357219.1

54. 3-hydroxyacyl-CoA dehydrogenase (3-oxooctadecanoyl-CoA), peroxisomal, EC 1.1.1.35
   3-Oxooctadecanoyl-CoA + H+ + NADH <-> (S)-3-Hydroxyoctadecanoyl-CoA + NAD+  (cytosol)
   Genes: WP_046353974.1 or WP_046357219.1

55. 3-hydroxyacyl-CoA dehydrogenase (3-oxooctadecanoyl-CoA), EC 1.1.1.35
   (S)-3-Hydroxyoctadecanoyl-CoA + NAD+ -> 3-Oxooctadecanoyl-CoA + H+ + NADH  (cytosol)
   Genes: WP_046353974.1 or WP_046355951.1 or WP_046357219.1

Genes: WP_046353975.1, WP_046357218.1, WP_046355126.1, WP_046355924.1, WP_046355925.1, WP_046357907.1, WP_046354983.1, FLM44_RS08510, WP_046357898.1, WP_046354009.1, WP_046355362.1, WP_046357810.1, WP_046358033.1, WP_046355951.1, WP_046356248.1, WP_046357219.1, WP_046357797.1, WP_046355135.1, WP_046353974.1, WP_046358593.1, WP_046358592.1, WP_046357794.1, WP_046356719.1, WP_046358591.1, acpP, WP_046356127.1, WP_046358408.1, WP_046358317.1, WP_046355339.1

Subsystem: Membrane Lipid Metabolism